1-deoxy-D-xylulose 5-phosphate biosynthesis in Massilia atriviolacea

Class: Metabolic intermediate biosynthesis. Proteins placed by automatic annotation (unreviewed entries).

Sub-pathway: 1-deoxy-D-xylulose 5-phosphate from D-glyceraldehyde 3-phosphate and pyruvate
Step 1 of 1: 1-deoxy-D-xylulose-5-phosphate synthase (EC 2.2.1.7). Genes: dxs (EJB06_12845, A0A430HM22)
  D-glyceraldehyde 3-phosphate + pyruvate + H(+) = 1-deoxy-D-xylulose 5-phosphate + CO2 [RHEA:12605]
